# Photosynthesis > photophosphorylation > photosystem II > photosynthetic acclimation > thylakoid grana stacking > regulatory factor (CURT)

Organism: Ceratophyllum demersum
Source: MapMan bin assignment (PLAZA 5.0)

Genes assigned to this bin (7):
CDE03G0250, CDE04G3443, CDE05G0708, CDE05G2147, CDE05G2630, CDE11G0655, CDE12G0936

Identifier: 1.1.1.5.4.2
Parent bin: Photosynthesis > photophosphorylation > photosystem II > photosynthetic acclimation > thylakoid grana stacking
